Carbohydrates and related molecules in Atopococcus tabaci DSM 17538
Subsystem of EMBL GEMs Atopococcus tabaci DSM 17538, a genome-scale metabolic model of Atopococcus tabaci DSM 17538. It holds 10 reactions and 8 genes.
The model file names no subsystems; reactions are grouped by the subsystem or pathway that their identifiers have in BiGG, VMH, KEGG or MetaCyc, so a group may be only a fragment of its pathway.

reaction | equation | compartment | EC | gene rule | PMID
Arabinose reductase | L-Arabinose + H+ + Nicotinamide adenine dinucleotide phosphate - reduced <-> Nicotinamide adenine dinucleotide phosphate + L Arabinitol | cytosol | 1.1.1.2, 1.1.1.21 | WP_028274076.1 | -
Beta glucosidase  cellobiose | H2O + Cellobiose -> 2 D-Glucose | extracellular space | 3.2.1.21, 3.2.1.74 | WP_028273954.1 | -
Beta glucosidase  methyl alpha D glucoside | H2O + Alpha Methyl D glucoside -> D-Glucose + Methanol | extracellular space | 3.2.1.21 | WP_028273954.1 | -
Beta glucosidase | H2O + Beta Methylglucoside -> D-Glucose + Methanol | extracellular space | 3.2.1.21 | WP_028273954.1 | -
Glyoxalate carboligase | 2 Glyoxylate + H+ -> CO2 + 2 Hydroxy 3 oxopropanoate | cytosol | 4.1.1.47 | - | -
2 hydroxy 3 oxopropionate reductase  NAD | (R)-Glycerate + Nicotinamide adenine dinucleotide <-> H+ + Nicotinamide adenine dinucleotide - reduced + 2 Hydroxy 3 oxopropanoate | cytosol | 1.1.1, 1.1.1.60 | WP_028274096.1 | -
Gluconokinase | ATP + D Gluconate -> 6-Phospho-D-gluconate + ADP + H+ | cytosol | 2.7.1.12 | WP_028273397.1 | -
Maltodextrin glucosidase  dextrin | 2 H2O + Dextrin -> 2 D-Glucose | cytosol | - | WP_028273388.1 | -
B phosphoglucomutase | Beta D glucose 6 phosphate <-> Beta D Glucose 1 phosphate | cytosol | 5.4.2.6 | WP_028274765.1 | -
Salicin 6 phosphate glucohydrolase | H2O + Salicin 6-phosphate -> D-Glucose 6-phosphate + 2 Hydroxymethyl phenol | cytosol | 3.2.1.86 | WP_028273132.1 or WP_028273642.1 | -